Bacteriochlorophyll biosynthesis (light-independent) in Chromatocurvus halotolerans

Class: Porphyrin-containing compound metabolism. Proteins placed by automatic annotation (unreviewed entries).

Member: ferredoxin:protochlorophyllide reductase (ATP-dependent) (EC 1.3.7.7). Genes: bchL (EV688_103212, A0A4R2KWH1), bchB (EV688_103214, A0A4R2L0B2), bchN (EV688_103215, A0A4V2SBX5)
  chlorophyllide a + oxidized 2[4Fe-4S]-[ferredoxin] + 2 ADP + 2 phosphate = protochlorophyllide a + reduced 2[4Fe-4S]-[ferredoxin] + 2 ATP + 2 H2O [RHEA:28202]
Member: magnesium-protoporphyrin IX monomethyl ester (oxidative) cyclase (EC 1.14.13.81). Genes: acsF (EV688_103222, A0A4R2KWI1)
  Mg-protoporphyrin IX 13-monomethyl ester + 3 NADPH + 3 O2 + 2 H(+) = 3,8-divinyl protochlorophyllide a + 3 NADP(+) + 5 H2O [RHEA:33235]
